Organism: Capsella rubella
Source: PlantRegMap
Method: promoter scan with the factor's binding motif, no further support

Genes with the motif in their promoter (1321):
Carubv10025711m.g, Carubv10017974m.g, Carubv10022208m.g, Carubv10026576m.g, Carubv10027604m.g, Carubv10020177m.g, Carubv10011916m.g, Carubv10013594m.g, Carubv10013023m.g, Carubv10010104m.g, Carubv10016333m.g, Carubv10024735m.g, Carubv10025743m.g, Carubv10009915m.g, Carubv10016918m.g, Carubv10016592m.g, Carubv10004908m.g, Carubv10016576m.g, Carubv10027001m.g, Carubv10023472m.g, Carubv10002854m.g, Carubv10004181m.g, Carubv10002944m.g, Carubv10028526m.g, Carubv10010507m.g,
Carubv10026670m.g, Carubv10001030m.g, Carubv10020501m.g, Carubv10008107m.g, Carubv10027964m.g, Carubv10013964m.g, Carubv10027680m.g, Carubv10006674m.g, Carubv10005423m.g, Carubv10009614m.g, Carubv10001126m.g, Carubv10008115m.g, Carubv10024934m.g, Carubv10023012m.g, Carubv10023250m.g, Carubv10001785m.g, Carubv10024184m.g, Carubv10018356m.g, Carubv10016704m.g, Carubv10017071m.g, Carubv10019150m.g, Carubv10003505m.g, Carubv10025441m.g, Carubv10021737m.g, Carubv10024921m.g,
Carubv10001336m.g, Carubv10012378m.g, Carubv10013147m.g, Carubv10000560m.g, Carubv10022307m.g, Carubv10011674m.g, Carubv10000921m.g, Carubv10028327m.g, Carubv10018653m.g, Carubv10002411m.g, Carubv10009128m.g, Carubv10006478m.g, Carubv10022868m.g, Carubv10023134m.g, Carubv10024021m.g, Carubv10028433m.g, Carubv10023221m.g, Carubv10028275m.g, Carubv10015079m.g, Carubv10024635m.g, Carubv10017981m.g, Carubv10028564m.g, Carubv10021442m.g, Carubv10020325m.g, Carubv10001780m.g,
Carubv10028289m.g, Carubv10025620m.g, Carubv10013066m.g, Carubv10003431m.g, Carubv10011945m.g, Carubv10004827m.g, Carubv10003343m.g, Carubv10022056m.g, Carubv10027159m.g, Carubv10004535m.g, Carubv10021459m.g, Carubv10012825m.g, Carubv10003448m.g, Carubv10004230m.g, Carubv10005705m.g, Carubv10008394m.g, Carubv10009084m.g, Carubv10004038m.g, Carubv10001161m.g, Carubv10025663m.g, Carubv10007642m.g, Carubv10007689m.g, Carubv10001207m.g, Carubv10000368m.g, Carubv10026022m.g,
Carubv10023781m.g, Carubv10005484m.g, Carubv10005090m.g, Carubv10027374m.g, Carubv10021607m.g, Carubv10013757m.g, Carubv10013447m.g, Carubv10005257m.g, Carubv10010452m.g, Carubv10011338m.g, Carubv10024738m.g, Carubv10015235m.g, Carubv10005646m.g, Carubv10024581m.g, Carubv10025893m.g, Carubv10000510m.g, Carubv10024895m.g, Carubv10009702m.g, Carubv10022075m.g, Carubv10026605m.g, Carubv10019305m.g, Carubv10022171m.g, Carubv10020761m.g, Carubv10015204m.g, Carubv10027915m.g,
Carubv10013527m.g, Carubv10000146m.g, Carubv10017140m.g, Carubv10025212m.g, Carubv10023495m.g, Carubv10013543m.g, Carubv10001520m.g, Carubv10007663m.g, Carubv10018020m.g, Carubv10011509m.g, Carubv10024625m.g, Carubv10013472m.g, Carubv10009774m.g, Carubv10017696m.g, Carubv10019258m.g, Carubv10025771m.g, Carubv10009225m.g, Carubv10020153m.g, Carubv10004146m.g, Carubv10011755m.g, Carubv10002914m.g, Carubv10003131m.g, Carubv10011066m.g, Carubv10014939m.g, Carubv10003074m.g,
Carubv10015138m.g, Carubv10010030m.g, Carubv10010556m.g, Carubv10021106m.g, Carubv10002510m.g, Carubv10015358m.g, Carubv10012353m.g, Carubv10010836m.g, Carubv10009571m.g, Carubv10009594m.g, Carubv10000965m.g, Carubv10005630m.g, Carubv10023272m.g, Carubv10006553m.g, Carubv10014504m.g, Carubv10004019m.g, Carubv10019705m.g, Carubv10021127m.g, Carubv10020812m.g, Carubv10011098m.g, Carubv10015200m.g, Carubv10016859m.g, Carubv10022422m.g, Carubv10021700m.g, Carubv10019733m.g,
Carubv10011140m.g, Carubv10022988m.g, Carubv10004771m.g, Carubv10028042m.g, Carubv10013466m.g, Carubv10019831m.g, Carubv10026142m.g, Carubv10005618m.g, Carubv10003408m.g, Carubv10020569m.g, Carubv10019722m.g, Carubv10011873m.g, Carubv10018207m.g, Carubv10002417m.g, Carubv10022197m.g, Carubv10019043m.g, Carubv10003816m.g, Carubv10021077m.g, Carubv10003706m.g, Carubv10028166m.g, Carubv10012293m.g, Carubv10005771m.g, Carubv10019794m.g, Carubv10005380m.g, Carubv10005958m.g,
Carubv10013162m.g, Carubv10026333m.g, Carubv10017024m.g, Carubv10025475m.g, Carubv10018196m.g, Carubv10027667m.g, Carubv10017598m.g, Carubv10025077m.g, Carubv10005732m.g, Carubv10025768m.g, Carubv10011721m.g, Carubv10025213m.g, Carubv10001975m.g, Carubv10016774m.g, Carubv10013378m.g, Carubv10007794m.g, Carubv10024158m.g, Carubv10016712m.g, Carubv10025697m.g, Carubv10008159m.g, Carubv10016838m.g, Carubv10018899m.g, Carubv10011796m.g, Carubv10013095m.g, Carubv10023725m.g,
Carubv10016506m.g, Carubv10024284m.g, Carubv10022289m.g, Carubv10006352m.g, Carubv10011279m.g, Carubv10015629m.g, Carubv10013117m.g, Carubv10012661m.g, Carubv10009964m.g, Carubv10027003m.g, Carubv10018347m.g, Carubv10003988m.g, Carubv10018409m.g, Carubv10025683m.g, Carubv10017345m.g, Carubv10013341m.g, Carubv10027227m.g, Carubv10024323m.g, Carubv10010672m.g, Carubv10007831m.g, Carubv10002225m.g, Carubv10024416m.g, Carubv10017565m.g, Carubv10013652m.g, Carubv10000735m.g,
Carubv10027043m.g, Carubv10010302m.g, Carubv10018062m.g, Carubv10011487m.g, Carubv10002527m.g, Carubv10017027m.g, Carubv10006581m.g, Carubv10027785m.g, Carubv10005980m.g, Carubv10006840m.g, Carubv10001264m.g, Carubv10022609m.g, Carubv10027967m.g, Carubv10002327m.g, Carubv10019781m.g, Carubv10028359m.g, Carubv10009129m.g, Carubv10025760m.g, Carubv10001596m.g, Carubv10013508m.g, Carubv10014543m.g, Carubv10002186m.g, Carubv10024328m.g, Carubv10009961m.g, Carubv10001061m.g,
Carubv10019078m.g, Carubv10026260m.g, Carubv10016160m.g, Carubv10024697m.g, Carubv10024084m.g, Carubv10016368m.g, Carubv10000396m.g, Carubv10013545m.g, Carubv10018362m.g, Carubv10005969m.g, Carubv10027223m.g, Carubv10009491m.g, Carubv10021314m.g, Carubv10003953m.g, Carubv10009562m.g, Carubv10011757m.g, Carubv10000179m.g, Carubv10020464m.g, Carubv10001224m.g, Carubv10027019m.g, Carubv10005243m.g, Carubv10023597m.g, Carubv10000538m.g, Carubv10022064m.g, Carubv10000094m.g,
Carubv10013166m.g, Carubv10000697m.g, Carubv10003264m.g, Carubv10004845m.g, Carubv10005219m.g, Carubv10019551m.g, Carubv10024652m.g, Carubv10010972m.g, Carubv10002134m.g, Carubv10014090m.g, Carubv10018586m.g, Carubv10003562m.g, Carubv10016854m.g, Carubv10018521m.g, Carubv10013832m.g, Carubv10001013m.g, Carubv10020634m.g, Carubv10026935m.g, Carubv10022301m.g, Carubv10015898m.g, Carubv10023158m.g, Carubv10001123m.g, Carubv10022509m.g, Carubv10015946m.g, Carubv10018071m.g,
Carubv10012025m.g, Carubv10023099m.g, Carubv10012935m.g, Carubv10008168m.g, Carubv10003955m.g, Carubv10007843m.g, Carubv10010881m.g, Carubv10010357m.g, Carubv10016566m.g, Carubv10001591m.g, Carubv10004219m.g, Carubv10020276m.g, Carubv10020916m.g, Carubv10000128m.g, Carubv10004974m.g, Carubv10009067m.g, Carubv10017418m.g, Carubv10016938m.g, Carubv10023142m.g, Carubv10020988m.g, Carubv10012451m.g, Carubv10014630m.g, Carubv10009388m.g, Carubv10019183m.g, Carubv10003254m.g,
Carubv10028145m.g, Carubv10022348m.g, Carubv10022606m.g, Carubv10008611m.g, Carubv10008584m.g, Carubv10022673m.g, Carubv10026245m.g, Carubv10022654m.g, Carubv10023015m.g, Carubv10025573m.g, Carubv10011506m.g, Carubv10016907m.g, Carubv10008567m.g, Carubv10008328m.g, Carubv10000933m.g, Carubv10026986m.g, Carubv10015571m.g, Carubv10001227m.g, Carubv10014478m.g, Carubv10008716m.g, Carubv10022433m.g, Carubv10008493m.g, Carubv10019479m.g, Carubv10005840m.g, Carubv10008780m.g,
Carubv10016062m.g, Carubv10025843m.g, Carubv10017507m.g, Carubv10024367m.g, Carubv10025629m.g, Carubv10009570m.g, Carubv10021065m.g, Carubv10024634m.g, Carubv10016825m.g, Carubv10015841m.g, Carubv10019974m.g, Carubv10027232m.g, Carubv10004085m.g, Carubv10010258m.g, Carubv10003642m.g, Carubv10008763m.g, Carubv10013597m.g, Carubv10008628m.g, Carubv10016796m.g, Carubv10009871m.g, Carubv10026457m.g, Carubv10023627m.g, Carubv10017341m.g, Carubv10025912m.g, Carubv10014181m.g,
Carubv10012390m.g, Carubv10007796m.g, Carubv10024149m.g, Carubv10027412m.g, Carubv10010405m.g, Carubv10026705m.g, Carubv10025474m.g, Carubv10005908m.g, Carubv10013435m.g, Carubv10009552m.g, Carubv10021144m.g, Carubv10023428m.g, Carubv10014438m.g, Carubv10009591m.g, Carubv10027701m.g, Carubv10004458m.g, Carubv10017850m.g, Carubv10007081m.g, Carubv10018166m.g, Carubv10010410m.g, Carubv10001257m.g, Carubv10000040m.g, Carubv10010090m.g, Carubv10017540m.g, Carubv10023503m.g,
Carubv10004816m.g, Carubv10013295m.g, Carubv10004736m.g, Carubv10005370m.g, Carubv10013261m.g, Carubv10023304m.g, Carubv10014840m.g, Carubv10012997m.g, Carubv10011860m.g, Carubv10026839m.g, Carubv10013845m.g, Carubv10006461m.g, Carubv10008185m.g, Carubv10020295m.g, Carubv10005272m.g, Carubv10004557m.g, Carubv10007869m.g, Carubv10004083m.g, Carubv10008087m.g, Carubv10004885m.g, Carubv10015102m.g, Carubv10025781m.g, Carubv10003252m.g, Carubv10024767m.g, Carubv10015595m.g,
Carubv10011587m.g, Carubv10019391m.g, Carubv10002576m.g, Carubv10016653m.g, Carubv10022759m.g, Carubv10027198m.g, Carubv10019720m.g, Carubv10026413m.g, Carubv10027650m.g, Carubv10000547m.g, Carubv10010679m.g, Carubv10023983m.g, Carubv10004802m.g, Carubv10024022m.g, Carubv10010717m.g, Carubv10023929m.g, Carubv10009210m.g, Carubv10026538m.g, Carubv10002833m.g, Carubv10017951m.g, Carubv10006989m.g, Carubv10006308m.g, Carubv10026167m.g, Carubv10004743m.g, Carubv10018548m.g,
Carubv10000099m.g, Carubv10005055m.g, Carubv10019756m.g, Carubv10006536m.g, Carubv10012891m.g, Carubv10023959m.g, Carubv10002867m.g, Carubv10011423m.g, Carubv10001077m.g, Carubv10011058m.g, Carubv10023232m.g, Carubv10011336m.g, Carubv10000545m.g, Carubv10012404m.g, Carubv10003793m.g, Carubv10000499m.g, Carubv10009600m.g, Carubv10028641m.g, Carubv10016056m.g, Carubv10020202m.g, Carubv10027977m.g, Carubv10017982m.g, Carubv10026896m.g, Carubv10019279m.g, Carubv10021576m.g,
Carubv10016074m.g, Carubv10026690m.g, Carubv10006254m.g, Carubv10021623m.g, Carubv10001400m.g, Carubv10005941m.g, Carubv10002237m.g, Carubv10014752m.g, Carubv10017475m.g, Carubv10002808m.g, Carubv10007484m.g, Carubv10005455m.g, Carubv10016135m.g, Carubv10022620m.g, Carubv10008599m.g, Carubv10017495m.g, Carubv10003392m.g, Carubv10024164m.g, Carubv10003707m.g, Carubv10027395m.g, Carubv10006936m.g, Carubv10004861m.g, Carubv10009586m.g, Carubv10016933m.g, Carubv10026857m.g,
Carubv10019265m.g, Carubv10006006m.g, Carubv10005744m.g, Carubv10027451m.g, Carubv10013154m.g, Carubv10016469m.g, Carubv10017738m.g, Carubv10009100m.g, Carubv10000120m.g, Carubv10007937m.g, Carubv10005468m.g, Carubv10015590m.g, Carubv10018793m.g, Carubv10001372m.g, Carubv10024274m.g, Carubv10015738m.g, Carubv10012187m.g, Carubv10011039m.g, Carubv10002109m.g, Carubv10019468m.g, Carubv10009487m.g, Carubv10011564m.g, Carubv10015528m.g, Carubv10002871m.g, Carubv10025166m.g,
Carubv10016308m.g, Carubv10026597m.g, Carubv10003620m.g, Carubv10011628m.g, Carubv10028244m.g, Carubv10011299m.g, Carubv10019836m.g, Carubv10020114m.g, Carubv10003581m.g, Carubv10017426m.g, Carubv10007353m.g, Carubv10011966m.g, Carubv10025503m.g, Carubv10018585m.g, Carubv10025756m.g, Carubv10007196m.g, Carubv10013884m.g, Carubv10016642m.g, Carubv10011014m.g, Carubv10007028m.g, Carubv10024587m.g, Carubv10012386m.g, Carubv10002296m.g, Carubv10002682m.g, Carubv10003862m.g,
Carubv10016153m.g, Carubv10026762m.g, Carubv10014598m.g, Carubv10007342m.g, Carubv10001741m.g, Carubv10003400m.g, Carubv10025092m.g, Carubv10012314m.g, Carubv10022427m.g, Carubv10000680m.g, Carubv10009402m.g, Carubv10004462m.g, Carubv10008149m.g, Carubv10020326m.g, Carubv10017532m.g, Carubv10022967m.g, Carubv10003705m.g, Carubv10014004m.g, Carubv10022708m.g, Carubv10008793m.g, Carubv10022946m.g, Carubv10024040m.g, Carubv10026920m.g, Carubv10019349m.g, Carubv10009492m.g,
Carubv10021709m.g, Carubv10026431m.g, Carubv10012161m.g, Carubv10020790m.g, Carubv10025699m.g, Carubv10013041m.g, Carubv10025239m.g, Carubv10004778m.g, Carubv10021844m.g, Carubv10013486m.g, Carubv10022599m.g, Carubv10023391m.g, Carubv10000155m.g, Carubv10008388m.g, Carubv10011091m.g, Carubv10020363m.g, Carubv10014663m.g, Carubv10014420m.g, Carubv10001838m.g, Carubv10018773m.g, Carubv10008073m.g, Carubv10001629m.g, Carubv10000716m.g, Carubv10027300m.g, Carubv10012799m.g,
Carubv10007320m.g, Carubv10020307m.g, Carubv10008581m.g, Carubv10015675m.g, Carubv10009143m.g, Carubv10000178m.g, Carubv10016856m.g, Carubv10028260m.g, Carubv10005430m.g, Carubv10000832m.g, Carubv10015652m.g, Carubv10019147m.g, Carubv10001587m.g, Carubv10014684m.g, Carubv10008651m.g, Carubv10009003m.g, Carubv10001186m.g, Carubv10012521m.g, Carubv10016415m.g, Carubv10023131m.g, Carubv10012879m.g, Carubv10015312m.g, Carubv10028666m.g, Carubv10000786m.g, Carubv10014909m.g,
Carubv10008665m.g, Carubv10011795m.g, Carubv10012333m.g, Carubv10015510m.g, Carubv10000872m.g, Carubv10016591m.g, Carubv10020086m.g, Carubv10008543m.g, Carubv10017979m.g, Carubv10017197m.g, Carubv10020208m.g, Carubv10012968m.g, Carubv10018345m.g, Carubv10008529m.g, Carubv10020921m.g, Carubv10023206m.g, Carubv10024687m.g, Carubv10013039m.g, Carubv10023043m.g, Carubv10008091m.g, Carubv10001809m.g, Carubv10025314m.g, Carubv10003065m.g, Carubv10008635m.g, Carubv10018931m.g,
Carubv10022439m.g, Carubv10011274m.g, Carubv10001611m.g, Carubv10028428m.g, Carubv10000714m.g, Carubv10000808m.g, Carubv10008308m.g, Carubv10005770m.g, Carubv10009513m.g, Carubv10014426m.g, Carubv10015502m.g, Carubv10013010m.g, Carubv10000277m.g, Carubv10007511m.g, Carubv10027265m.g, Carubv10009526m.g, Carubv10010116m.g, Carubv10009254m.g, Carubv10006770m.g, Carubv10004668m.g, Carubv10008083m.g, Carubv10027231m.g, Carubv10021996m.g, Carubv10024817m.g, Carubv10027691m.g,
Carubv10008548m.g, Carubv10017547m.g, Carubv10009430m.g, Carubv10010311m.g, Carubv10025136m.g, Carubv10013115m.g, Carubv10012144m.g, Carubv10023917m.g, Carubv10020871m.g, Carubv10004528m.g, Carubv10011845m.g, Carubv10027322m.g, Carubv10018420m.g, Carubv10025193m.g, Carubv10023912m.g, Carubv10005979m.g, Carubv10000133m.g, Carubv10004192m.g, Carubv10015867m.g, Carubv10002192m.g, Carubv10002144m.g, Carubv10016725m.g, Carubv10003765m.g, Carubv10004246m.g, Carubv10017169m.g,
Carubv10010632m.g, Carubv10012393m.g, Carubv10018245m.g, Carubv10025582m.g, Carubv10007595m.g, Carubv10017656m.g, Carubv10027171m.g, Carubv10003530m.g, Carubv10019518m.g, Carubv10018008m.g, Carubv10025538m.g, Carubv10001836m.g, Carubv10021437m.g, Carubv10018287m.g, Carubv10022757m.g, Carubv10025694m.g, Carubv10002025m.g, Carubv10007830m.g, Carubv10002471m.g, Carubv10006706m.g, Carubv10011760m.g, Carubv10013389m.g, Carubv10007042m.g, Carubv10014400m.g, Carubv10024511m.g,
Carubv10019768m.g, Carubv10008573m.g, Carubv10016387m.g, Carubv10011147m.g, Carubv10006197m.g, Carubv10008254m.g, Carubv10002501m.g, Carubv10019670m.g, Carubv10022286m.g, Carubv10013933m.g, Carubv10009554m.g, Carubv10017541m.g, Carubv10021229m.g, Carubv10025525m.g, Carubv10028368m.g, Carubv10002139m.g, Carubv10018278m.g, Carubv10006176m.g, Carubv10009167m.g, Carubv10008847m.g, Carubv10018478m.g, Carubv10010253m.g, Carubv10016947m.g, Carubv10014771m.g, Carubv10000191m.g,
Carubv10009413m.g, Carubv10025336m.g, Carubv10006300m.g, Carubv10013054m.g, Carubv10021933m.g, Carubv10027562m.g, Carubv10013369m.g, Carubv10020691m.g, Carubv10017215m.g, Carubv10017319m.g, Carubv10004945m.g, Carubv10019454m.g, Carubv10024731m.g, Carubv10016217m.g, Carubv10015633m.g, Carubv10027359m.g, Carubv10001729m.g, Carubv10008146m.g, Carubv10022461m.g, Carubv10005807m.g, Carubv10006979m.g, Carubv10010729m.g, Carubv10007486m.g, Carubv10026172m.g, Carubv10005107m.g,
Carubv10021280m.g, Carubv10009959m.g, Carubv10007836m.g, Carubv10013768m.g, Carubv10007012m.g, Carubv10009976m.g, Carubv10021089m.g, Carubv10003834m.g, Carubv10008516m.g, Carubv10021087m.g, Carubv10009846m.g, Carubv10002936m.g, Carubv10012864m.g, Carubv10028570m.g, Carubv10008286m.g, Carubv10018762m.g, Carubv10013433m.g, Carubv10013346m.g, Carubv10008922m.g, Carubv10022579m.g, Carubv10007393m.g, Carubv10005663m.g, Carubv10000247m.g, Carubv10016684m.g, Carubv10019825m.g,
Carubv10023181m.g, Carubv10007712m.g, Carubv10024277m.g, Carubv10002858m.g, Carubv10005295m.g, Carubv10015904m.g, Carubv10022027m.g, Carubv10000066m.g, Carubv10022762m.g, Carubv10024030m.g, Carubv10024551m.g, Carubv10026831m.g, Carubv10018913m.g, Carubv10021553m.g, Carubv10027121m.g, Carubv10015772m.g, Carubv10001280m.g, Carubv10003070m.g, Carubv10005477m.g, Carubv10004339m.g, Carubv10010154m.g, Carubv10004175m.g, Carubv10009883m.g, Carubv10016446m.g, Carubv10012922m.g,
Carubv10007011m.g, Carubv10017361m.g, Carubv10013624m.g, Carubv10000686m.g, Carubv10005889m.g, Carubv10024700m.g, Carubv10013643m.g, Carubv10004063m.g, Carubv10008833m.g, Carubv10013059m.g, Carubv10005319m.g, Carubv10018507m.g, Carubv10000932m.g, Carubv10019257m.g, Carubv10003709m.g, Carubv10019762m.g, Carubv10014927m.g, Carubv10028579m.g, Carubv10015407m.g, Carubv10015515m.g, Carubv10003578m.g, Carubv10002229m.g, Carubv10007758m.g, Carubv10012365m.g, Carubv10008074m.g,
Carubv10025440m.g, Carubv10000487m.g, Carubv10015803m.g, Carubv10027313m.g, Carubv10011321m.g, Carubv10013437m.g, Carubv10003118m.g, Carubv10018382m.g, Carubv10023211m.g, Carubv10000690m.g, Carubv10020053m.g, Carubv10023288m.g, Carubv10007046m.g, Carubv10005881m.g, Carubv10015499m.g, Carubv10021207m.g, Carubv10018972m.g, Carubv10008109m.g, Carubv10002106m.g, Carubv10001176m.g, Carubv10019920m.g, Carubv10005601m.g, Carubv10013238m.g, Carubv10027754m.g, Carubv10005819m.g,
Carubv10012011m.g, Carubv10025777m.g, Carubv10021197m.g, Carubv10008331m.g, Carubv10001357m.g, Carubv10020081m.g, Carubv10009264m.g, Carubv10016567m.g, Carubv10027791m.g, Carubv10021584m.g, Carubv10004278m.g, Carubv10012549m.g, Carubv10019839m.g, Carubv10027400m.g, Carubv10018718m.g, Carubv10019682m.g, Carubv10023110m.g, Carubv10006350m.g, Carubv10008869m.g, Carubv10004294m.g, Carubv10015614m.g, Carubv10028399m.g, Carubv10012003m.g, Carubv10028702m.g, Carubv10008911m.g,
Carubv10000186m.g, Carubv10012814m.g, Carubv10028133m.g, Carubv10006671m.g, Carubv10026033m.g, Carubv10011369m.g, Carubv10014075m.g, Carubv10023887m.g, Carubv10003308m.g, Carubv10013939m.g, Carubv10001427m.g, Carubv10007634m.g, Carubv10025383m.g, Carubv10017252m.g, Carubv10021194m.g, Carubv10004407m.g, Carubv10025553m.g, Carubv10018339m.g, Carubv10011821m.g, Carubv10025137m.g, Carubv10026064m.g, Carubv10008067m.g, Carubv10019635m.g, Carubv10006987m.g, Carubv10022117m.g,
Carubv10016919m.g, Carubv10017808m.g, Carubv10018862m.g, Carubv10017928m.g, Carubv10002652m.g, Carubv10020293m.g, Carubv10018433m.g, Carubv10014584m.g, Carubv10012424m.g, Carubv10026747m.g, Carubv10020261m.g, Carubv10014517m.g, Carubv10021184m.g, Carubv10026836m.g, Carubv10022884m.g, Carubv10006915m.g, Carubv10006556m.g, Carubv10026835m.g, Carubv10024314m.g, Carubv10009297m.g, Carubv10006209m.g, Carubv10000344m.g, Carubv10017203m.g, Carubv10026253m.g, Carubv10015122m.g,
Carubv10026001m.g, Carubv10001218m.g, Carubv10012573m.g, Carubv10013593m.g, Carubv10027115m.g, Carubv10019704m.g, Carubv10008721m.g, Carubv10022909m.g, Carubv10025723m.g, Carubv10003975m.g, Carubv10013334m.g, Carubv10001147m.g, Carubv10003233m.g, Carubv10028272m.g, Carubv10023563m.g, Carubv10000873m.g, Carubv10011451m.g, Carubv10006852m.g, Carubv10002015m.g, Carubv10026940m.g, Carubv10024298m.g, Carubv10013244m.g, Carubv10027863m.g, Carubv10008314m.g, Carubv10014637m.g,
Carubv10026572m.g, Carubv10003950m.g, Carubv10018501m.g, Carubv10007297m.g, Carubv10020937m.g, Carubv10003651m.g, Carubv10004312m.g, Carubv10003401m.g, Carubv10025681m.g, Carubv10022317m.g, Carubv10016524m.g, Carubv10016519m.g, Carubv10002659m.g, Carubv10000528m.g, Carubv10005708m.g, Carubv10020845m.g, Carubv10002423m.g, Carubv10006708m.g, Carubv10002360m.g, Carubv10021202m.g, Carubv10002820m.g, Carubv10014555m.g, Carubv10012674m.g, Carubv10019344m.g, Carubv10003830m.g,
Carubv10012156m.g, Carubv10010306m.g, Carubv10012358m.g, Carubv10018643m.g, Carubv10019941m.g, Carubv10014562m.g, Carubv10022789m.g, Carubv10015881m.g, Carubv10002302m.g, Carubv10009652m.g, Carubv10002685m.g, Carubv10016435m.g, Carubv10022823m.g, Carubv10026195m.g, Carubv10017322m.g, Carubv10018073m.g, Carubv10018206m.g, Carubv10001136m.g, Carubv10005049m.g, Carubv10017065m.g, Carubv10024676m.g, Carubv10011841m.g, Carubv10005210m.g, Carubv10005198m.g, Carubv10011404m.g,
Carubv10000916m.g, Carubv10000796m.g, Carubv10007190m.g, Carubv10001530m.g, Carubv10026313m.g, Carubv10015182m.g, Carubv10009897m.g, Carubv10017171m.g, Carubv10003013m.g, Carubv10004384m.g, Carubv10025774m.g, Carubv10005018m.g, Carubv10014559m.g, Carubv10026776m.g, Carubv10000256m.g, Carubv10025118m.g, Carubv10014177m.g, Carubv10008893m.g, Carubv10020629m.g, Carubv10000854m.g, Carubv10018778m.g, Carubv10011704m.g, Carubv10028211m.g, Carubv10018410m.g, Carubv10000230m.g,
Carubv10015025m.g, Carubv10023955m.g, Carubv10019534m.g, Carubv10007063m.g, Carubv10009940m.g, Carubv10005004m.g, Carubv10022062m.g, Carubv10011115m.g, Carubv10010396m.g, Carubv10012176m.g, Carubv10020640m.g, Carubv10012100m.g, Carubv10000820m.g, Carubv10024613m.g, Carubv10002062m.g, Carubv10015737m.g, Carubv10013139m.g, Carubv10018445m.g, Carubv10020939m.g, Carubv10015883m.g, Carubv10013436m.g, Carubv10011078m.g, Carubv10013252m.g, Carubv10005850m.g, Carubv10026562m.g,
Carubv10018522m.g, Carubv10018001m.g, Carubv10018022m.g, Carubv10014076m.g, Carubv10000461m.g, Carubv10017440m.g, Carubv10002678m.g, Carubv10007138m.g, Carubv10003415m.g, Carubv10009830m.g, Carubv10027610m.g, Carubv10009603m.g, Carubv10026317m.g, Carubv10021183m.g, Carubv10018595m.g, Carubv10002884m.g, Carubv10013646m.g, Carubv10015296m.g, Carubv10016670m.g, Carubv10010263m.g, Carubv10022866m.g, Carubv10022548m.g, Carubv10017328m.g, Carubv10012928m.g, Carubv10019118m.g,
Carubv10010775m.g, Carubv10014888m.g, Carubv10008024m.g, Carubv10012948m.g, Carubv10025849m.g, Carubv10002730m.g, Carubv10000075m.g, Carubv10001331m.g, Carubv10010486m.g, Carubv10023641m.g, Carubv10028183m.g, Carubv10004805m.g, Carubv10027843m.g, Carubv10018246m.g, Carubv10014729m.g, Carubv10008565m.g, Carubv10004892m.g, Carubv10007858m.g, Carubv10015024m.g, Carubv10020199m.g, Carubv10000732m.g, Carubv10022181m.g, Carubv10019711m.g, Carubv10015478m.g, Carubv10019647m.g,
Carubv10014214m.g, Carubv10013719m.g, Carubv10018218m.g, Carubv10017846m.g, Carubv10023858m.g, Carubv10010347m.g, Carubv10006063m.g, Carubv10018511m.g, Carubv10015469m.g, Carubv10011958m.g, Carubv10000482m.g, Carubv10021940m.g, Carubv10002396m.g, Carubv10025472m.g, Carubv10000400m.g, Carubv10027353m.g, Carubv10020577m.g, Carubv10004498m.g, Carubv10000097m.g, Carubv10021946m.g, Carubv10021325m.g, Carubv10009567m.g, Carubv10004101m.g, Carubv10005053m.g, Carubv10004804m.g,
Carubv10025678m.g, Carubv10023488m.g, Carubv10014327m.g, Carubv10020192m.g, Carubv10028108m.g, Carubv10027606m.g, Carubv10019389m.g, Carubv10000755m.g, Carubv10010296m.g, Carubv10001635m.g, Carubv10003256m.g, Carubv10013770m.g, Carubv10011285m.g, Carubv10012506m.g, Carubv10008265m.g, Carubv10021595m.g, Carubv10021064m.g, Carubv10021311m.g, Carubv10008021m.g, Carubv10025478m.g, Carubv10028378m.g, Carubv10013125m.g, Carubv10022045m.g, Carubv10007194m.g, Carubv10010911m.g,
Carubv10011204m.g, Carubv10012243m.g, Carubv10027973m.g, Carubv10013760m.g, Carubv10018959m.g, Carubv10023752m.g, Carubv10024512m.g, Carubv10004177m.g, Carubv10005781m.g, Carubv10001660m.g, Carubv10022264m.g, Carubv10008756m.g, Carubv10004690m.g, Carubv10012550m.g, Carubv10023125m.g, Carubv10028548m.g, Carubv10010982m.g, Carubv10012034m.g, Carubv10017273m.g, Carubv10000414m.g, Carubv10012666m.g, Carubv10023469m.g, Carubv10016661m.g, Carubv10023147m.g, Carubv10004200m.g,
Carubv10021009m.g, Carubv10009486m.g, Carubv10022216m.g, Carubv10013464m.g, Carubv10022697m.g, Carubv10023665m.g, Carubv10013812m.g, Carubv10016900m.g, Carubv10000200m.g, Carubv10021730m.g, Carubv10021007m.g, Carubv10005763m.g, Carubv10000318m.g, Carubv10023711m.g, Carubv10010431m.g, Carubv10022908m.g, Carubv10000397m.g, Carubv10014024m.g, Carubv10003047m.g, Carubv10018551m.g, Carubv10001641m.g, Carubv10025996m.g, Carubv10013584m.g, Carubv10024926m.g, Carubv10014257m.g,
Carubv10008683m.g, Carubv10015532m.g, Carubv10020391m.g, Carubv10005719m.g, Carubv10005956m.g, Carubv10001359m.g, Carubv10002663m.g, Carubv10013449m.g, Carubv10013033m.g, Carubv10007133m.g, Carubv10020303m.g, Carubv10001240m.g, Carubv10026823m.g, Carubv10020175m.g, Carubv10021464m.g, Carubv10016313m.g, Carubv10027992m.g, Carubv10011774m.g, Carubv10022820m.g, Carubv10024233m.g, Carubv10015485m.g, Carubv10027349m.g, Carubv10010336m.g, Carubv10020702m.g, Carubv10013956m.g,
Carubv10009511m.g, Carubv10009451m.g, Carubv10025492m.g, Carubv10024063m.g, Carubv10008188m.g, Carubv10019969m.g, Carubv10000503m.g, Carubv10025171m.g, Carubv10026265m.g, Carubv10013888m.g, Carubv10013181m.g, Carubv10009378m.g, Carubv10027708m.g, Carubv10008444m.g, Carubv10011057m.g, Carubv10024106m.g, Carubv10011135m.g, Carubv10019469m.g, Carubv10016894m.g, Carubv10006940m.g, Carubv10001060m.g, Carubv10026188m.g, Carubv10023837m.g, Carubv10007604m.g, Carubv10018171m.g,
Carubv10008800m.g, Carubv10012553m.g, Carubv10021875m.g, Carubv10024452m.g, Carubv10008817m.g, Carubv10020719m.g, Carubv10024444m.g, Carubv10026295m.g, Carubv10014691m.g, Carubv10009979m.g, Carubv10027093m.g, Carubv10022779m.g, Carubv10000878m.g, Carubv10014435m.g, Carubv10020650m.g, Carubv10023735m.g, Carubv10011921m.g, Carubv10003262m.g, Carubv10015637m.g, Carubv10006402m.g, Carubv10005128m.g

Regulon: Carubv10026840m.g targets
